Organism: Eucalyptus grandis
Source: MapMan bin assignment (PLAZA 5.0)

Regulatory protein (2):
LOC104438079 LOC104436466

NPR1-interactive transcription factor (3):
- LOC104454529 (transcription factor TGA2)
- LOC104453810 (transcription factor TGA2.3)
- LOC104444073 (transcription factor TGA2.3)

Regulatory protein (2):
Eucgr.E03166 LOC104445199

Regulatory protein (38):
Eucgr.A00448, Eucgr.B01678, Eucgr.C00025, Eucgr.E01956, Eucgr.E02337, Eucgr.E02343, Eucgr.E02625, Eucgr.E02965, Eucgr.E02971, Eucgr.E02975, Eucgr.E03471, Eucgr.E03482, Eucgr.E03487, Eucgr.E03489, Eucgr.E04002, Eucgr.L00616, Eucgr.L02022, Eucgr.L02421, LOC104414504, LOC104418333, LOC104421771, LOC104426295, LOC104430862, LOC104434413, LOC104435977,
LOC104438419, LOC104438698, LOC104444629, LOC104445366, LOC104445381, LOC104446722, LOC104446843, LOC104447313, LOC104447329, LOC104452820, LOC104456846, LOC104457291, LOC108954411

Pipecolic acid metabolism (7):
LOC104426982 LOC104438385 LOC104438991 LOC104438386 LOC104438387 LOC104438003 LOC104438994

MapMan bin: External stimuli response > pathogen > defense mechanisms > systemic acquired resistance (SAR)
Identifier: 26.9.3.1
Parent bin: External stimuli response > pathogen > defense mechanisms
Child terms with annotated genes: External stimuli response > pathogen > defense mechanisms > systemic acquired resistance (SAR) > regulatory protein (NPR1) (2); External stimuli response > pathogen > defense mechanisms > systemic acquired resistance (SAR) > NPR1-interactive transcription factor (TGA) (3); External stimuli response > pathogen > defense mechanisms > systemic acquired resistance (SAR) > regulatory protein (SNI1) (2); External stimuli response > pathogen > defense mechanisms > systemic acquired resistance (SAR) > regulatory protein (CBP60/SARD) (38); External stimuli response > pathogen > defense mechanisms > systemic acquired resistance (SAR) > pipecolic acid metabolism (7)
